Organism: Cathartes aura. Proteins placed by automatic annotation (unreviewed entries).

Member: diacylglycerol kinase (ATP) (EC 2.7.1.107). Genes: N323_07370 (A0A091LMP6)
  a 1,2-diacyl-sn-glycerol + ATP = a 1,2-diacyl-sn-glycero-3-phosphate + ADP + H(+) [RHEA:10272]
  1,2-di-(9Z-octadecenoyl)-sn-glycerol + ATP = 1,2-di-(9Z-octadecenoyl)-sn-glycero-3-phosphate + ADP + H(+) [RHEA:40327]
Member: diacylglycerol kinase (ATP) (EC 2.7.1.107); ceramide kinase (EC 2.7.1.138); acylglycerol kinase (EC 2.7.1.94). Genes: N323_06642 (A0A091LNH2)
  a 1,2-diacyl-sn-glycerol + ATP = a 1,2-diacyl-sn-glycero-3-phosphate + ADP + H(+) [RHEA:10272]
  1,2-di-(9Z-octadecenoyl)-sn-glycerol + ATP = 1,2-di-(9Z-octadecenoyl)-sn-glycero-3-phosphate + ADP + H(+) [RHEA:40327]
  a 1-acyl-sn-glycerol + ATP = a 1-acyl-sn-glycero-3-phosphate + ADP + H(+) [RHEA:33747]
  1-(5Z,8Z,11Z,14Z-eicosatetraenoyl)-sn-glycerol + ATP = 1-(5Z,8Z,11Z,14Z-eicosatetraenoyl)-sn-glycero-3-phosphate + ADP + H(+) [RHEA:43328]
  1-hexadecanoyl-sn-glycerol + ATP = 1-hexadecanoyl-sn-glycero-3-phosphate + ADP + H(+) [RHEA:43308]
  N-(hexanoyl)sphing-4-enine + ATP = N-hexanoylsphing-4-enine 1-phosphate + ADP + H(+) [RHEA:43312]
  2-(5Z,8Z,11Z,14Z-eicosatetraenoyl)-glycerol + ATP = 2-(5Z,8Z,11Z,14Z-eicosatetraenoyl)-sn-glycero-3-phosphate + ADP + H(+) [RHEA:43316]
  a 2-acylglycerol + ATP = a 2-acyl-sn-glycerol 3-phosphate + ADP + H(+) [RHEA:39847]
  1-(9Z-octadecenoyl)-sn-glycerol + ATP = 1-(9Z-octadecenoyl)-sn-glycero-3-phosphate + ADP + H(+) [RHEA:41079]
  an N-acylsphing-4-enine + ATP = an N-acylsphing-4-enine 1-phosphate + ADP + H(+) [RHEA:17929]
  a monoacylglycerol + ATP = a monoacyl-sn-glycero-3-phosphate + ADP + H(+) [RHEA:19293]
Member: diacylglycerol kinase (ATP) (EC 2.7.1.107); alkylglycerol kinase (EC 2.7.1.93). Genes: N323_08075 (A0A091LJY1)
  1,2-di-(9Z-octadecenoyl)-sn-glycerol + ATP = 1,2-di-(9Z-octadecenoyl)-sn-glycero-3-phosphate + ADP + H(+) [RHEA:40327]
  a 1,2-diacyl-sn-glycerol + ATP = a 1,2-diacyl-sn-glycero-3-phosphate + ADP + H(+) [RHEA:10272]
  1-octadecanoyl-2-(5Z,8Z,11Z,14Z-eicosatetraenoyl)-sn-glycerol + ATP = 1-octadecanoyl-2-(5Z,8Z,11Z,14Z-eicosatetraenoyl)-sn-glycero-3-phosphate + ADP + H(+) [RHEA:40323]
  1,2-didecanoyl-sn-glycerol + ATP = 1,2-didecanoyl-sn-glycero-3-phosphate + ADP + H(+) [RHEA:43428]
  1-O-alkyl-2-acyl-sn-glycerol + ATP = 1-O-alkyl-2-acyl-sn-glycero-3-phosphate + ADP + H(+) [RHEA:44072]
  a 1-O-alkyl-sn-glycerol + ATP = a 1-O-alkyl-sn-glycero-3-phosphate + ADP + H(+) [RHEA:16937]
  1-O-hexadecyl-sn-glycerol + ATP = 1-O-hexadecyl-sn-glycero-3-phosphate + ADP + H(+) [RHEA:41672]
  1-O-hexadecyl-2-acetyl-sn-glycerol + ATP = 1-O-hexadecyl-2-acetyl-sn-glycero-3-phosphate + ADP + H(+) [RHEA:41676]
  1-O-hexadecyl-2-(5Z,8Z,11Z,14Z-eicosatetraenoyl)-sn-glycerol + ATP = 1-O-hexadecyl-2-(5Z,8Z,11Z,14Z-eicosatetraenoyl)-sn-glycero-3-phosphate + ADP + H(+) [RHEA:40403]
  1-hexadecanoyl-2-(9Z-octadecenoyl)-sn-glycerol + ATP = 1-hexadecanoyl-2-(9Z-octadecenoyl)-sn-glycero-3-phosphate + ADP + H(+) [RHEA:43416]
  1-O-hexadecyl-2-(9Z-octadecenoyl)-sn-glycerol + ATP = 1-O-hexadecyl-2-(9Z-octadecenoyl)-sn-glycero-3-phosphate + ADP + H(+) [RHEA:40407]
  1-hexadecanoyl-2-(5Z,8Z,11Z,14Z-eicosatetraenoyl)-sn-glycerol + ATP = 1-hexadecanoyl-2-(5Z,8Z,11Z,14Z-eicosatetraenoyl)-sn-glycero-3-phosphate + ADP + H(+) [RHEA:40335]
  1,2-di-(5Z,8Z,11Z,14Z)-eicosatetraenoyl-sn-glycerol + ATP = 1,2-di-(5Z,8Z,11Z,14Z)-eicosatetraenoyl-sn-glycero-3-phosphate + ADP + H(+) [RHEA:40351]
  1-eicosanoyl-2-(5Z,8Z,11Z,14Z)-eicosatetraenoyl-sn-glycerol + ATP = 1-eicosanoyl-2-(5Z,8Z,11Z,14Z)-eicosatetraenoyl-sn-glycero-3-phosphate + ADP + H(+) [RHEA:40331]
  1-octadecanoyl-2-(9Z-octadecenoyl)-sn-glycerol + ATP = 1-octadecanoyl-2-(9Z-octadecenoyl)-sn-glycero-3-phosphate + ADP + H(+) [RHEA:43424]
  1-(9Z-octadecenoyl)-2-hexadecanoyl-sn-glycerol + ATP = 1-(9Z)-octadecenoyl-2-hexadecanoyl-sn-glycero-3-phosphate + ADP + H(+) [RHEA:43420]
  1-octadecanoyl-2-(4Z,7Z,10Z,13Z,16Z,19Z-docosahexaenoyl)-sn-glycerol + ATP = 1-octadecanoyl-2-(4Z,7Z,10Z,13Z,16Z,19Z-docosahexaenoyl)-sn-glycero-3-phosphate + ADP + H(+) [RHEA:40359]
  1,2-ditetradecanoyl-sn-glycerol + ATP = 1,2-ditetradecanoyl-sn-glycero-3-phosphate + ADP + H(+) [RHEA:43444]

Pathway: glycerolipid metabolism (lipid metabolism) in Cathartes aura.
